Organism: Musa acuminata
Source: MapMan bin assignment (PLAZA 5.0)

Genes assigned to this bin (1):
- Ma05_g30250

MapMan bin: Protein modification > phosphorylation > AGC protein kinase superfamily > protein kinase (AGC-VI/PKA)
Identifier: 18.4.6.3
Parent bin: Protein modification > phosphorylation > AGC protein kinase superfamily
